Pathway: Glycolysis / Gluconeogenesis - Deinococcus radiopugnans
KEGG pathway dsw00010
Organism: Deinococcus radiopugnans (Prokaryotes > Bacteria > Deinococcota > Deinococcus)
Genes are placed on KEGG's reference pathway by orthology. The organism may not use every step.
Class: Metabolism > Carbohydrate metabolism

Glycolysis is the process of converting glucose into pyruvate and generating small amounts of ATP (energy) and NADH (reducing power). It is a central pathway that produces important precursor metabolites: six-carbon compounds of glucose-6P and fructose-6P and three-carbon compounds of glycerone-P, glyceraldehyde-3P, glycerate-3P, phosphoenolpyruvate, and pyruvate. Acetyl-CoA, another important precursor metabolite, is produced by oxidative decarboxylation of pyruvate. When the enzyme genes of this pathway are examined in completely sequenced genomes, the reaction steps of three-carbon compounds from glycerone-P to pyruvate form a conserved core module, which is found in almost all organisms and which sometimes contains operon structures in bacterial genomes. Gluconeogenesis is a synthesis pathway of glucose from noncarbohydrate precursors. It is essentially a reversal of glycolysis with minor variations of alternative paths.

Glycolysis (Embden-Meyerhof pathway), glucose => pyruvate (module M00001, complete in this genome)
1) alpha-D-Glucose => alpha-D-Glucose 6-phosphate. ATP + alpha-D-Glucose <=> ADP + alpha-D-Glucose 6-phosphate (R01786, EC 2.7.1.2). Catalysed by glucokinase: QR90_00520. Alternatively: Polyphosphate + alpha-D-Glucose <=> Polyphosphate + alpha-D-Glucose 6-phosphate (R02189, EC 2.7.1.63). Catalysed by polyphosphate glucokinase: QR90_06475.
2) alpha-D-Glucose 6-phosphate <=> D-Fructose 6-phosphate (R13199, EC 5.3.1.9). Catalysed by glucose-6-phosphate isomerase: pgi (QR90_13425).
3) D-Fructose 6-phosphate => D-Fructose 1,6-bisphosphate. ATP + D-Fructose 6-phosphate <=> ADP + D-Fructose 1,6-bisphosphate (R00756, EC 2.7.1.11). Catalysed by 6-phosphofructokinase 1: QR90_11510.
4) D-Fructose 1,6-bisphosphate <=> Glycerone phosphate + D-Glyceraldehyde 3-phosphate (R01068, EC 4.1.2.13). Catalysed by fructose-bisphosphate aldolase, class II: kbaY (QR90_13000).
5) Glycerone phosphate <=> D-Glyceraldehyde 3-phosphate. D-Glyceraldehyde 3-phosphate <=> Glycerone phosphate (R01015, EC 5.3.1.1). Catalysed by triosephosphate isomerase (TIM): QR90_07835.
6) D-Glyceraldehyde 3-phosphate <=> 3-Phospho-D-glyceroyl phosphate. D-Glyceraldehyde 3-phosphate + Orthophosphate + NAD+ <=> 3-Phospho-D-glyceroyl phosphate + NADH + H+ (R01061, EC 1.2.1.12). Catalysed by glyceraldehyde 3-phosphate dehydrogenase (phosphorylating): QR90_07845.
7) 3-Phospho-D-glyceroyl phosphate <=> 3-Phospho-D-glycerate. ATP + 3-Phospho-D-glycerate <=> ADP + 3-Phospho-D-glyceroyl phosphate (R01512, EC 2.7.2.3). Catalysed by phosphoglycerate kinase: pgk (QR90_07840).
8) 3-Phospho-D-glycerate <=> 2-Phospho-D-glycerate. 2-Phospho-D-glycerate <=> 3-Phospho-D-glycerate (R01518, EC 5.4.2.11, 5.4.2.12). Catalysed by 2,3-bisphosphoglycerate-dependent phosphoglycerate mutase: QR90_11600, QR90_00555; 2,3-bisphosphoglycerate-independent phosphoglycerate mutase: QR90_14170.
9) 2-Phospho-D-glycerate <=> Phosphoenolpyruvate. 2-Phospho-D-glycerate <=> Phosphoenolpyruvate + H2O (R00658, EC 4.2.1.11). Catalysed by enolase 1/2/3: eno (QR90_00015).
10) Phosphoenolpyruvate => Pyruvate. ATP + Pyruvate <=> ADP + Phosphoenolpyruvate (R00200, EC 2.7.1.40). Catalysed by pyruvate kinase: QR90_00020.

Gluconeogenesis, oxaloacetate => fructose-6P (module M00003, complete in this genome)
1) Oxaloacetate => Phosphoenolpyruvate. ATP + Oxaloacetate <=> ADP + Phosphoenolpyruvate + CO2 (R00341, EC 4.1.1.49). Catalysed by phosphoenolpyruvate carboxykinase (ATP): QR90_07125.
2) Phosphoenolpyruvate <=> 2-Phospho-D-glycerate. Reaction R00658 (eno), as in step 9 of module M00001.
3) 2-Phospho-D-glycerate <=> 3-Phospho-D-glycerate. Reaction R01518 (QR90_11600, QR90_00555, QR90_14170), as in step 8 of module M00001.
4) 3-Phospho-D-glycerate <=> 3-Phospho-D-glyceroyl phosphate. Reaction R01512 (pgk), as in step 7 of module M00001.
5) 3-Phospho-D-glyceroyl phosphate <=> D-Glyceraldehyde 3-phosphate. Reaction R01061 (QR90_07845), as in step 6 of module M00001.
6) D-Glyceraldehyde 3-phosphate <=> Glycerone phosphate. Reaction R01015 (QR90_07835), as in step 5 of module M00001.
7) Glycerone phosphate + D-Glyceraldehyde 3-phosphate <=> D-Fructose 1,6-bisphosphate. Reaction R01068 (kbaY), as in step 4 of module M00001.
8) D-Fructose 1,6-bisphosphate => D-Fructose 6-phosphate. D-Fructose 1,6-bisphosphate + H2O <=> D-Fructose 6-phosphate + Orthophosphate (R00762, EC 3.1.3.11). Catalysed by fructose-1,6-bisphosphatase II: QR90_08975.

Pyruvate oxidation, pyruvate => acetyl-CoA (module M00307, complete in this genome)
1) Pyruvate + Thiamin diphosphate => 2-(alpha-Hydroxyethyl)thiamine diphosphate. Pyruvate + Thiamin diphosphate <=> 2-(alpha-Hydroxyethyl)thiamine diphosphate + CO2 (R00014, EC 1.2.4.1). Catalysed by pyruvate dehydrogenase E1 component subunit alpha: QR90_13450; pyruvate dehydrogenase E1 component subunit beta: QR90_13445; pyruvate dehydrogenase E1 component: QR90_14535.
2) 2-(alpha-Hydroxyethyl)thiamine diphosphate + Enzyme N6-(lipoyl)lysine <=> [Dihydrolipoyllysine-residue acetyltransferase] S-acetyldihydrolipoyllysine + Thiamin diphosphate (R03270, EC 1.2.4.1). Catalysed by pyruvate dehydrogenase E1 component subunit alpha: QR90_13450; pyruvate dehydrogenase E1 component subunit beta: QR90_13445; pyruvate dehydrogenase E1 component: QR90_14535.
3) [Dihydrolipoyllysine-residue acetyltransferase] S-acetyldihydrolipoyllysine <=> Acetyl-CoA + Enzyme N6-(dihydrolipoyl)lysine. Acetyl-CoA + Enzyme N6-(dihydrolipoyl)lysine <=> CoA + [Dihydrolipoyllysine-residue acetyltransferase] S-acetyldihydrolipoyllysine (R02569, EC 2.3.1.12). Catalysed by pyruvate dehydrogenase E2 component (dihydrolipoyllysine-residue acetyltransferase): QR90_14530.
  Alternative to steps 1-3: Pyruvate => Acetyl-CoA. Pyruvate + CoA + NAD+ <=> Acetyl-CoA + CO2 + NADH + H+ (R00209, EC 1.2.1.104). Catalysed by pyruvate dehydrogenase E1 component subunit alpha: QR90_13450; pyruvate dehydrogenase E1 component subunit beta: QR90_13445; pyruvate dehydrogenase E1 component: QR90_14535; dihydrolipoyl dehydrogenase: QR90_02940, QR90_13775; pyruvate dehydrogenase E2 component (dihydrolipoyllysine-residue acetyltransferase): QR90_14530.
4) Enzyme N6-(dihydrolipoyl)lysine <=> Enzyme N6-(lipoyl)lysine. Enzyme N6-(dihydrolipoyl)lysine + NAD+ <=> Enzyme N6-(lipoyl)lysine + NADH + H+ (R07618, EC 1.8.1.4). Catalysed by dihydrolipoyl dehydrogenase: QR90_02940, QR90_13775.

Further reactions
  alpha-D-Glucose <=> beta-D-Glucose (R01602, EC 5.1.3.3). Catalysed by aldose 1-epimerase: QR90_03905, QR90_02225.
  beta-D-Glucose => beta-D-Glucose 6-phosphate. ATP + beta-D-Glucose <=> ADP + beta-D-Glucose 6-phosphate (R01600, EC 2.7.1.2). Catalysed by glucokinase: QR90_00520.
  beta-D-Glucose => beta-D-Glucose 6-phosphate. Polyphosphate + beta-D-Glucose <=> Polyphosphate + beta-D-Glucose 6-phosphate (R02187, EC 2.7.1.63). Catalysed by polyphosphate glucokinase: QR90_06475.
  alpha-D-Glucose 6-phosphate <=> beta-D-Glucose 6-phosphate (R02739, EC 5.3.1.9). Catalysed by glucose-6-phosphate isomerase: pgi.
  alpha-D-Glucose 6-phosphate <=> beta-D-Fructose 6-phosphate (R02740, EC 5.3.1.9). Catalysed by glucose-6-phosphate isomerase: pgi.
  Pyruvate <=> Phosphoenolpyruvate. ATP + Pyruvate + H2O <=> AMP + Phosphoenolpyruvate + Orthophosphate (R00199, EC 2.7.9.2). Catalysed by pyruvate, water dikinase: QR90_12535.
  Acetate => Acetyl-CoA. ATP + Acetate + CoA <=> AMP + Diphosphate + Acetyl-CoA (R00235, EC 6.2.1.1). Catalysed by acetyl-CoA synthetase: QR90_00990.
  Acetaldehyde <=> Acetate. Acetaldehyde + NAD+ + H2O <=> Acetate + NADH + H+ (R00710, EC 1.2.1.3). Catalysed by aldehyde dehydrogenase (NAD+): QR90_04100.
  (S)-Lactate <=> Pyruvate. (S)-Lactate + NAD+ <=> Pyruvate + NADH + H+ (R00703, EC 1.1.1.27). Catalysed by L-lactate dehydrogenase: QR90_11900.
  D-Glucose 1-phosphate <=> alpha-D-Glucose 6-phosphate (R00959, EC 5.4.2.2). Catalysed by phosphoglucomutase: QR90_07210.
  Salicin 6-phosphate => beta-D-Glucose 6-phosphate. Salicin 6-phosphate + H2O <=> Salicyl alcohol + beta-D-Glucose 6-phosphate (R05134, EC 3.2.1.86). Catalysed by 6-phospho-beta-glucosidase: QR90_05640.
  Arbutin 6-phosphate => beta-D-Glucose 6-phosphate. Arbutin 6-phosphate + H2O <=> Hydroquinone + beta-D-Glucose 6-phosphate (R05133, EC 3.2.1.86). Catalysed by 6-phospho-beta-glucosidase: QR90_05640.

Modules complete in this genome
  Glycolysis, core module involving three-carbon compounds (M00002)
  Gluconeogenesis, oxaloacetate => fructose-6P (M00003)
  Glycolysis (Embden-Meyerhof pathway), glucose => pyruvate (M00001)
  Pyruvate oxidation, pyruvate => acetyl-CoA (M00307)
